Solute transport > carrier-mediated transport > CDF superfamily > CaCA family
Davidia involucrata, MapMan bin assignment (PLAZA 5.0)

Identifier: 24.2.9.1
Parent bin: Solute transport > carrier-mediated transport > CDF superfamily
Child terms with annotated genes: Solute transport > carrier-mediated transport > CDF superfamily > CaCA family > cation antiporter (CAX) (11); Solute transport > carrier-mediated transport > CDF superfamily > CaCA family > cation:calcium cation exchanger (CCX) (8); Solute transport > carrier-mediated transport > CDF superfamily > CaCA family > magnesium cation:proton antiporter (MHX) (1); Solute transport > carrier-mediated transport > CDF superfamily > CaCA family > cation exchanger (NCL/EF-CAX) (7)

Solute transport > carrier-mediated transport > CDF superfamily > CaCA family > cation antiporter (CAX) (11):
- Dinv14439
- Dinv23005
- Dinv26616
- Dinv26625
- Dinv21334
- Dinv08613
- Dinv23103
- Dinv10378
- Dinv20366
- Dinv05345
- Dinv28639

Solute transport > carrier-mediated transport > CDF superfamily > CaCA family > cation:calcium cation exchanger (CCX) (8):
- Dinv25548
- Dinv37858
- Dinv32126
- Dinv40268
- Dinv13197
- Dinv25042
- Dinv42403
- Dinv13790

Solute transport > carrier-mediated transport > CDF superfamily > CaCA family > magnesium cation:proton antiporter (MHX) (1):
Dinv19686

Solute transport > carrier-mediated transport > CDF superfamily > CaCA family > cation exchanger (NCL/EF-CAX) (7):
- Dinv14960
- Dinv14961
- Dinv18336
- Dinv18337
- Dinv40644
- Dinv42926
- Dinv43174
